# Base excision repair - Methylocystis rosea
KEGG pathway mros03410
Organism: Methylocystis rosea (Prokaryotes > Bacteria > Alphaproteobacteria > Methylocystis)
Projected from a reference pathway through KEGG orthologs, so not all of it need apply to this organism.
Class: Genetic Information Processing > Replication and repair

Genes
* nth (EHO51_02455): endonuclease III [K10773; EC 3.2.2.-, 4.2.99.18]
* EHO51_03965: uracil-DNA glycosylase [K03648; EC 3.2.2.27]
* EHO51_15970: A/G-specific adenine glycosylase [K03575; EC 3.2.2.31]
* EHO51_15145: bifunctional DNA-formamidopyrimidine glycosylase/DNA-(apurinic or apyrimidinic site) lyase [K10563; EC 3.2.2.23, 4.2.99.18]
* EHO51_01195: DNA-3-methyladenine glycosylase I [K01246; EC 3.2.2.20]
* EHO51_14110: uracil-DNA glycosylase [K21929; EC 3.2.2.27]
* xth (EHO51_08535): exodeoxyribonuclease III [K01142; EC 3.1.11.2]
* xth (EHO51_14180): exodeoxyribonuclease III [K01142; EC 3.1.11.2]
* polA (EHO51_09675): DNA polymerase I [K02335; EC 2.7.7.7]
* recJ (EHO51_06685): single-stranded-DNA-specific exonuclease RecJ [K07462; EC 3.1.-.-]
* ligA (EHO51_09975): NAD-dependent DNA ligase LigA [K01972; EC 6.5.1.2]
